L-histidine degradation into L-glutamate in Nostocoides japonicum T1-X7

Class: Amino-acid degradation. Proteins placed by automatic annotation (unreviewed entries).

Sub-pathway: N-formimidoyl-L-glutamate from L-histidine
Step 1 of 3: histidine ammonia-lyase (EC 4.3.1.3). Genes: hutH (BN12_1360006, A0A077LT86)
  L-histidine = trans-urocanate + NH4(+) [RHEA:21232]
Step 2 of 3: urocanate hydratase (EC 4.2.1.49). Genes: hutU (BN12_1360004, A0A077LTL7)
  4-imidazolone-5-propanoate = trans-urocanate + H2O [RHEA:13101]
Step 3 of 3: imidazolonepropionase (EC 3.5.2.7). Genes: hutI (BN12_1270004, A0A077LT06)
  4-imidazolone-5-propanoate + H2O = N-formimidoyl-L-glutamate [RHEA:23660]
